Xylan degradation in Coniochaeta ligniaria NRRL 30616

Class: Glycan degradation. Proteins placed by automatic annotation (unreviewed entries).

Other members. Genes: CONLIGDRAFT_585120 (A0A1J7I8F1), CONLIGDRAFT_584895 (A0A1J7I9F5), CONLIGDRAFT_580435 (A0A1J7IH44), CONLIGDRAFT_707929 (A0A1J7III2), CONLIGDRAFT_559679 (A0A1J7IYV8), CONLIGDRAFT_679145 (A0A1J7IZ41), CONLIGDRAFT_695517 (A0A1J7IZG4), CONLIGDRAFT_621318 (A0A1J7J1C0)
